Organism: Mus musculus (translated from human by orthology)

Regulation collected from pathway and interaction resources:
1. Ar (Androgen receptor) regulates transcription of [this gene product] [HTRIdb; PMID 20610535]
2. Binding partners, no direction known: Ext1 [BioGRID, HINT, HPRD, IntAct, SPIKE; PMID 10679296, 33961781, 35137078, 36402845, 36593275, 10639137, 16189514]; Galnt5 [HPRD, Lit-BM-17; PMID 10545594]; Trap1 [HPRD, Lit-BM-17; PMID 10545594]

Target: Ext2
Identifier: P70428
Protein name: Exostosin-2